Glycerol degradation via glycerol kinase pathway in Hoskinsella hominis

Class: Polyol metabolism. Proteins placed by automatic annotation (unreviewed entries).

Sub-pathway: sn-glycerol 3-phosphate from glycerol
Step 1 of 1: glycerol kinase (EC 2.7.1.30). Genes: glpK (H9Q80_15445, A0A7G9GLE5)
  glycerol + ATP = sn-glycerol 3-phosphate + ADP + H(+) [RHEA:21644]
